Organism: Botrimarina mediterranea. Proteins placed by automatic annotation (unreviewed entries).

Sub-pathway: lipid IV(A) from (3R)-3-hydroxytetradecanoyl-[acyl-carrier-protein] and UDP-N-acetyl-alpha-D-glucosamine
Step 2 of 6: UDP-3-O-acyl-N-acetylglucosamine deacetylase (EC 3.5.1.108). Genes: lpxC (Spa11_14840, A0A518K669)
  a UDP-3-O-[(3R)-3-hydroxyacyl]-N-acetyl-alpha-D-glucosamine + H2O = a UDP-3-O-[(3R)-3-hydroxyacyl]-alpha-D-glucosamine + acetate [RHEA:67816]
Step 6 of 6: tetraacyldisaccharide 4'-kinase (EC 2.7.1.130). Genes: lpxK (Spa11_37690, A0A518KCM8)
  a lipid A disaccharide + ATP = a lipid IVA + ADP + H(+) [RHEA:67840]

Pathway: lipid IV(A) biosynthesis (glycolipid biosynthesis) in Botrimarina mediterranea.
